One subsystem of ecModel (Yeast-Species-GEMs, ec_Zygosaccharomyces_rouxii_GEM), a genome-scale metabolic model of Zygosaccharomyces rouxii: 3 reactions and 3 genes.

1. aspartate kinase (No1)
   ATP + L-aspartate + 1.2237e-06 prot_C5DWQ0 => 4-phospho-L-aspartate + ADP  (cytoplasm)
   Genes: C5DWQ0_ZYGRC

2. aspartate-semialdehyde dehydrogenase, EC 1.2.1.11
   4-phospho-L-aspartate + H+ + NADPH => L-aspartate 4-semialdehyde + NADP(+) + phosphate  (cytoplasm)
   Genes: C5DYK4_ZYGRC

3. sulfate adenylyltransferase (No1)
   ATP + H+ + sulphate + 0.00018643 prot_C5E0E3 => 5'-adenylyl sulfate + diphosphate  (cytoplasm)
   Genes: MET3

Genes: C5DYK4_ZYGRC, C5DWQ0_ZYGRC, MET3

Subsystem: Monobactam biosynthesis